Guanine degradation in Elsinoe australis

Class: Purine metabolism. Proteins placed by automatic annotation (unreviewed entries).

Sub-pathway: xanthine from guanine
Step 1 of 1: guanine deaminase (EC 3.5.4.3). Genes: B9Z65_4709 (A0A2P8A5U4)
  guanine + H2O + H(+) = xanthine + NH4(+) [RHEA:14665]
